Ascorbate and aldarate metabolism - Salicibibacter kimchii
KEGG pathway rue00053
Organism: Salicibibacter kimchii (Prokaryotes > Bacteria > Bacilli > Salicibibacter)
Genes are placed on KEGG's reference pathway by orthology. The organism may not use every step.
Only part of this genome's gene assignments is listed here.
Class: Metabolism > Carbohydrate metabolism

[UDP-GlcA/GalA biosynthesis, UDP-Glc => UDP-GlcA => UDP-GalA (module M00999, complete in this genome)]
(1) UDP-glucose => UDP-glucuronate. UDP-glucose + H2O + 2 NAD+ <=> UDP-glucuronate + 2 NADH + 2 H+ (R00286, EC 1.1.1.22). Catalysed by UDPglucose 6-dehydrogenase: DT065_10015.
(2) UDP-glucuronate <=> UDP-D-galacturonate (R01385, EC 5.1.3.6). Catalysed by UDP-glucuronate 4-epimerase: DT065_04240.

[Further reactions]
L-Xylulose 5-phosphate => L-Ribulose 5-phosphate. L-Ribulose 5-phosphate <=> L-Xylulose 5-phosphate (R03244, EC 5.1.3.22). Catalysed by L-ribulose-5-phosphate 3-epimerase: DT065_04200.
D-Glucuronolactone <=> D-Glucarate. D-Glucuronolactone + NAD+ + 2 H2O <=> D-Glucarate + NADH + H+ (R02957, EC 1.2.1.3). Catalysed by aldehyde dehydrogenase (NAD+): DT065_06055, DT065_14125, DT065_14460.
2,5-Dioxopentanoate <=> 2-Oxoglutarate. 2,5-Dioxopentanoate + NADP+ + H2O <=> 2-Oxoglutarate + NADPH + H+ (R00264, EC 1.2.1.3). Catalysed by aldehyde dehydrogenase (NAD+): DT065_06055, DT065_14125, DT065_14460.

[Modules complete in this genome]
UDP-GlcA/GalA biosynthesis, UDP-Glc => UDP-GlcA => UDP-GalA (M00999)
